N-glycan degradation in Linnemannia elongata AG-77

Class: Glycan metabolism. Proteins placed by automatic annotation (unreviewed entries).

Other members. Genes: K457DRAFT_32244 (A0A197JYW1)
